Oxidative phosphorylation in Mycoplana azooxidifex

Class: Energy metabolism. Proteins placed by automatic annotation (unreviewed entries).

Member: cytochrome-c oxidase (EC 7.1.1.9). Genes: GGQ64_001064 (A0A7W6D4E8), GGQ64_000310 (A0A7W6DA90), GGQ64_000370 (A0A7W6DAC5), GGQ64_004904 (A0A7W6DAL5)
  4 Fe(II)-[cytochrome c] + O2 + 8 H(+)(in) = 4 Fe(III)-[cytochrome c] + 2 H2O + 4 H(+)(out) [RHEA:11436]
Other members. Genes: GGQ64_000307 (A0A7W6D5V0), GGQ64_000373 (A0A7W6GHK4)
